AGORA2 Bacteroides cellulosilyticus ERR1022414: Propanoate metabolism
Organism: Bacteroides cellulosilyticus ERR1022414
6 reactions and 14 genes.

1. Acetoacetyl Coenzyme A:Acetate Coa-Transferase (AACOAT), EC 6.2.1.16
   Acetoacetate + ATP + CoA → Acetoacetyl-CoA + AMP + Diphosphate  (cytosol)
   Genes: unknown gene and (ERR1022414.contigs.RAST.CDS.3713 or ERR1022414.contigs.RAST.CDS.2174 or ERR1022414.contigs.RAST.CDS.199 or ERR1022414.contigs.RAST.CDS.2759 or ERR1022414.contigs.RAST.CDS.2873 or ERR1022414.contigs.RAST.CDS.5123 or ERR1022414.contigs.RAST.CDS.357 or ERR1022414.contigs.RAST.CDS.1853)

2. Methylmalonyl-CoA mutase (MMM2r), EC 5.4.99.2
   Succinyl-CoA ⇌ (R)-methylmalonyl-CoA(5-)  (cytosol)
   Genes: ERR1022414.contigs.RAST.CDS.2218 or ERR1022414.contigs.RAST.CDS.2219

3. methylmalonyl-CoA epimerase (MME), EC 5.1.99.1
   (R)-methylmalonyl-CoA(5-) ⇌ (S)-methylmalonyl-CoA(5-)  (cytosol)
   Genes: ERR1022414.contigs.RAST.CDS.1093

4. 2-Oxobutanoate formate lyase (OBTFL), EC 2.3.1.54
   2-Oxobutanoate + CoA → Formate + Propanoyl-CoA  (cytosol)
   Genes: ERR1022414.contigs.RAST.CDS.1180

5. Phosphate acetyltransferase (PTA2), EC 2.3.1.8
   phosphate + Propanoyl-CoA → CoA + Propanoyl phosphate  (cytosol)
   Genes: ERR1022414.contigs.RAST.CDS.5230

6. Propionate kinase (PPAKr), EC 2.7.2.1
   ADP + Propanoyl phosphate ⇌ ATP + Propionate  (cytosol)
   Genes: ERR1022414.contigs.RAST.CDS.5231